Polypeptide chain elongation in Pseudarthrobacter sulfonivorans

Class: Protein biosynthesis. Proteins placed by automatic annotation (unreviewed entries).

Other members. Genes: efp (AU252_20940, A0A0U3QFT1)
